MapMan bin: Cell wall organisation > pectin > rhamnogalacturonan II > biosynthesis
Species: Sorghum bicolor
Database: MapMan bin assignment (PLAZA 5.0)
Identifier: 21.3.3.1
Parent bin: Cell wall organisation > pectin > rhamnogalacturonan II
Child terms with annotated genes: Cell wall organisation > pectin > rhamnogalacturonan II > biosynthesis > 1,3-alpha-D-xylosyltransferase (1); Cell wall organisation > pectin > rhamnogalacturonan II > biosynthesis > 2-keto-3-deoxymanno-octulosonic acid (KDO) biosynthesis (3)

Cell wall organisation > pectin > rhamnogalacturonan II > biosynthesis > 1,3-alpha-D-xylosyltransferase (1):
LOC8077954

Cell wall organisation > pectin > rhamnogalacturonan II > biosynthesis > 2-keto-3-deoxymanno-octulosonic acid (KDO) biosynthesis (3):
LOC8063591 LOC110429722 LOC8074658
